RNA processing > RNA modification > N6-threonylcarbamoylation > KEOPS/EKC threonylcarbamoyl-AMP synthase complex > component BUD32
Petunia axillaris, MapMan bin assignment (PLAZA 5.0)

Identifier: 16.5.2.2.2
Parent bin: RNA processing > RNA modification > N6-threonylcarbamoylation > KEOPS/EKC threonylcarbamoyl-AMP synthase complex

Genes assigned to this bin (1):
- Peaxi162Scf00783g00122
